Organism: Lotus japonicus
Source: MapMan bin assignment (MapMan store resource 543)

Genes assigned to this bin (1):
- lotjagi2g1v0354600

MapMan bin: Protein modification > lipidation > glycophosphatidylinositol (GPI) anchor addition > GPI pre-assembly > GPI N-acetylglucosamine transferase complex > component PIG-H
Identifier: 18.3.4.1.1.3
Parent bin: Protein modification > lipidation > glycophosphatidylinositol (GPI) anchor addition > GPI pre-assembly > GPI N-acetylglucosamine transferase complex
